Organism: Domibacillus mangrovi. Proteins placed by automatic annotation (unreviewed entries).

Sub-pathway: L-homoserine from L-aspartate
Step 1 of 3: aspartate kinase (EC 2.7.2.4). Genes: BLL40_10915 (A0A1Q5P2B5), BLL40_05760 (A0A1Q5P4F3)
  L-aspartate + ATP = 4-phospho-L-aspartate + ADP [RHEA:23776]
Step 2 of 3: aspartate-semialdehyde dehydrogenase (EC 1.2.1.11). Genes: asd (BLL40_05765, A0A1Q5P493)
  L-aspartate 4-semialdehyde + phosphate + NADP(+) = 4-phospho-L-aspartate + NADPH + H(+) [RHEA:24284]
Step 3 of 3: homoserine dehydrogenase (EC 1.1.1.3). Genes: BLL40_07740 (A0A1Q5P374)
  L-homoserine + NADP(+) = L-aspartate 4-semialdehyde + NADPH + H(+) [RHEA:15761]

Sub-pathway: L-methionine from L-homocysteine (MetE route)
Step 1 of 1: 5-methyltetrahydropteroyltriglutamate--homocysteine S-methyltransferase (EC 2.1.1.14). Genes: metE (BLL40_12090, A0A1Q5P1Q2)
  5-methyltetrahydropteroyltri-L-glutamate + L-homocysteine = tetrahydropteroyltri-L-glutamate + L-methionine [RHEA:21196]

Sub-pathway: L-methionine from L-homocysteine (MetH route)
Step 1 of 1: methionine synthase (EC 2.1.1.13). Genes: BLL40_11760 (A0A1Q5P1K7)
  (6S)-5-methyl-5,6,7,8-tetrahydrofolate + L-homocysteine = (6S)-5,6,7,8-tetrahydrofolate + L-methionine [RHEA:11172]

Sub-pathway: O-acetyl-L-homoserine from L-homoserine
Step 1 of 1: homoserine O-acetyltransferase (EC 2.3.1.31). Genes: metAA (BLL40_12020, A0A1Q5P1I0)
  L-homoserine + acetyl-CoA = O-acetyl-L-homoserine + CoA [RHEA:13701]

Pathway: L-methionine biosynthesis via de novo pathway (amino-acid biosynthesis) in Domibacillus mangrovi.
